# LOC103326247 targets

Organism: Prunus mume
Source: PlantRegMap
Method: promoter motif matches that lie in conserved elements or pass the FunTFBS conservation filter

Targets with a functional binding site (FunTFBS) (15):
LOC103319150, LOC103323079, LOC103324177, LOC103324902, LOC103325445, LOC103325446, LOC103326764, LOC103329505, LOC103334564, LOC103337517, LOC103339016, LOC103339210, LOC103339212, LOC107881107, LOC107881262

Targets with a motif in a conserved element (186):
LOC103329968 LOC103332229 LOC107880937 TRNAF-GAA LOC103326576 LOC103339159 TRNAD-GUC LOC103322031 LOC103321572 LOC103339102 LOC103333397 LOC103339833 LOC103335910 LOC103334655 LOC103323701 LOC103318852 LOC103336041 LOC107880413 LOC103337317 LOC103329788 LOC103338730 LOC103335237 LOC107880762 LOC103329484 LOC103340985
LOC103337915 LOC103322334 LOC103342114 LOC103337137 LOC107881595 LOC103339989 LOC103320258 LOC103324343 LOC103338951 LOC103337163 LOC103322064 LOC103331796 LOC103339544 LOC103324566 LOC103324892 LOC103332474 LOC107880802 LOC107880498 LOC103329990 LOC107881094 LOC103323345 LOC103344496 LOC103340443 LOC103333084 LOC103318875
LOC103334159 LOC103338474 LOC103329892 LOC103328195 LOC103337110 LOC103338316 LOC107880548 LOC103319882 LOC103336781 LOC103325726 LOC103333314 LOC103340077 LOC103328939 LOC103338617 LOC103323925 LOC103338828 LOC103321908 LOC103334790 LOC103326829 LOC103323138 LOC107880555 LOC103321849 LOC107880342 LOC103338471 LOC103329734
LOC103333956 LOC103333058 LOC103334225 LOC103325345 LOC107880535 LOC103325840 LOC103332885 LOC103333150 LOC103338437 LOC107880536 LOC103339940 LOC103338733 LOC103331923 LOC103332798 LOC103338421 LOC103339141 LOC103334697 LOC103338810 LOC107880290 LOC103321757 LOC103319744 LOC107881918 LOC103331986 LOC103320988 LOC103339280
LOC103318585 LOC107881446 LOC103322191 LOC103325724 LOC107880148 LOC103337008 LOC103332455 LOC103332336 LOC103319528 LOC103328534 LOC103320941 LOC103324782 LOC103342120 LOC103326873 LOC103321850 LOC103342188 LOC103321810 LOC103333697 LOC103337229 LOC103341049 LOC103336721 LOC103339948 LOC103324645 LOC103344668 LOC103339759
LOC103331342 TRNAS-GCU LOC103323937 LOC103319242 LOC103330474 LOC103332917 TRNAW-CCA LOC103319023 LOC103320099 LOC103335181 LOC103339528 LOC103321690 LOC103339504 LOC103338496 LOC103332458 LOC103343899 LOC103339692 LOC103329774 LOC103341710 LOC103334633 LOC103324693 LOC103322430 LOC103322251 LOC103340181 LOC103332895
LOC103343589 LOC103329661 LOC103329917 LOC103339726 LOC103327549 LOC103335616 LOC103322258 LOC103321407 LOC103342531 LOC103339497 LOC103323408 LOC103339601 LOC103322065 LOC103343219 LOC103334843 LOC107881948 LOC103322501 LOC103336563 LOC103333108 LOC107880974 LOC103336984 LOC103340292 LOC103339597 LOC103321129 LOC103327741
LOC103321310 LOC103332830 LOC103343375 LOC103334730 LOC103327443 LOC103318667 LOC103319730 LOC103324624 LOC107881574 LOC103338139 LOC103325329

Product: NAC domain containing protein 2
